AGORA2 Lactobacillus murinus ERR2221126: Vitamin B2 metabolism
Organism: Lactobacillus murinus ERR2221126
4 reactions and 4 genes.
Reactions are grouped by the subsystem they have in other AGORA2 strains.

- 4 Fe2+ + 4 H+ + O2 → 4 Fe3+ + 2 H2O in the cytoplasm. Ferroxidase (EC 1.16.3.1), encoded by ERR2221126.contigs.RAST.CDS.1682.
- ATP + GTP → AMP + Guanosine 3-diphosphate 5-triphosphate + H+ in the cytoplasm. GTP diphosphokinase (EC 2.7.6.5), encoded by ERR2221126.contigs.RAST.CDS.2144 or ERR2221126.contigs.RAST.CDS.1912.
- ATP + Riboflavin → ADP + FMN + H+ in the cytoplasm. Riboflavin Kinase (EC 2.7.1.26), encoded by ERR2221126.contigs.RAST.CDS.1092 and ERR2221126.contigs.RAST.CDS.1092.
- ATP + FMN + H+ → FAD + Diphosphate in the cytoplasm. FMN Adenylyltransferase (EC 2.7.7.2), encoded by ERR2221126.contigs.RAST.CDS.1092 and ERR2221126.contigs.RAST.CDS.1092.